Purine and Pyrimidine Biosynthesis in Tomitella biformata AHU 1821
Subsystem of EMBL GEMs Tomitella biformata AHU 1821, a genome-scale metabolic model of Tomitella biformata AHU 1821. It holds 20 reactions and 21 genes.
The model file names no subsystems; reactions are grouped by the subsystem or pathway that their identifiers have in BiGG, VMH, KEGG or MetaCyc, so a group may be only a fragment of its pathway.

- L-Aspartate + GTP + IMP → N6-(1,2-Dicarboxyethyl)-AMP + GDP + 2 H+ + Phosphate in the cytosol. Adenylosuccinate synthase (EC 6.3.4.4), encoded by WP_024795773.1.
- N6-(1,2-Dicarboxyethyl)-AMP ⇌ AMP + Fumarate in the cytosol. Adenylsuccinate lyase (EC 4.3.2.2), encoded by WP_024794257.1.
- (S)-2-[5-Amino-1-(5-phospho-D-ribosyl)imidazole-4-carboxamido]succinate ⇌ 5-Amino-1-(5-Phospho-D-ribosyl)imidazole-4-carboxamide + Fumarate in the cytosol. Adenylosuccinate lyase (EC 4.3.2.2), encoded by WP_024794257.1.
- 10-Formyltetrahydrofolate + 5-Amino-1-(5-Phospho-D-ribosyl)imidazole-4-carboxamide ⇌ 5-Formamido-1-(5-phospho-D-ribosyl)imidazole-4-carboxamide + 5,6,7,8-Tetrahydrofolate in the cytosol. Phosphoribosylaminoimidazolecarboxamide formyltransferase (EC 2.1.2.3), encoded by WP_024794640.1.
- H2O + IMP ⇌ 5-Formamido-1-(5-phospho-D-ribosyl)imidazole-4-carboxamide in the cytosol. IMP cyclohydrolase (EC 3.5.4.10), encoded by WP_024794640.1.
- 10-Formyltetrahydrofolate + N1-(5-Phospho-D-ribosyl)glycinamide ⇌ N2-Formyl-N1-(5-phospho-D-ribosyl)glycinamide + H+ + 5,6,7,8-Tetrahydrofolate in the cytosol. Phosphoribosylglycinamide formyltransferase (EC 2.1.2.2), encoded by WP_051461458.1.
- ATP + N2-Formyl-N1-(5-phospho-D-ribosyl)glycinamide + L-Glutamine + H2O → ADP + 2-(Formamido)-N1-(5-phospho-D-ribosyl)acetamidine + L-Glutamate + H+ + Phosphate in the cytosol. Phosphoribosylformylglycinamidine synthase (EC 6.3.5.3), encoded by WP_024794235.1 and WP_024794249.1.
- ATP + 2-(Formamido)-N1-(5-phospho-D-ribosyl)acetamidine → ADP + 5-amino-1-(5-phospho-D-ribosyl)imidazole + 2 H+ + Phosphate in the cytosol. Phosphoribosylaminoimidazole synthase (EC 6.3.3.1), encoded by WP_051461418.1.
- L-Aspartate + Carbamoyl phosphate → N-Carbamoyl-L-aspartate + H+ + Phosphate in the cytosol. Aspartate carbamoyltransferase (EC 2.1.3.2), encoded by WP_024796463.1.
- (S)-Dihydroorotate + H2O ⇌ N-Carbamoyl-L-aspartate + H+ in the cytosol. Dihydroorotase (EC 3.5.2.3), encoded by WP_024796462.1.
- ATP + L-Glutamine + H2O + UTP → ADP + CTP + L-Glutamate + 2 H+ + Phosphate in the cytosol. CTP synthase (glutamine) (EC 6.3.4.2), encoded by WP_051461647.1.
- (S)-Dihydroorotate + Ubiquinone-8 → Orotate + Ubiquinol-8 in the cytosol. Dihydoorotic acid dehydrogenase (quinone8), encoded by WP_024796370.1.
- Orotidine 5'-phosphate + Diphosphate ⇌ Orotate + 5-Phospho-alpha-D-ribose 1-diphosphate in the cytosol. Orotate phosphoribosyltransferase (EC 2.4.2.10), encoded by WP_024795756.1.
- L-Glutamine + H2O + 5-Phospho-alpha-D-ribose 1-diphosphate → L-Glutamate + Diphosphate + 5-Phospho-beta-D-ribosylamine in the cytosol. Glutamine phosphoribosyldiphosphate amidotransferase (EC 2.4.2.14), encoded by WP_024793081.1 or WP_038170359.1.
- ATP + Glycine + 5-Phospho-beta-D-ribosylamine ⇌ ADP + N1-(5-Phospho-D-ribosyl)glycinamide + H+ + Phosphate in the cytosol. Phosphoribosylglycinamide synthase (EC 6.3.4.13), encoded by WP_024793577.1.
- (S)-Dihydroorotate + Menaquinone 8 → Menaquinol 8 + Orotate in the cytosol. Dihydroorotic acid (menaquinone-8), encoded by WP_024796370.1.
- H2O + IMP + NAD+ → H+ + NADH + Xanthosine 5'-phosphate in the cytosol. IMP dehydrogenase (EC 1.1.1.205), encoded by WP_024796252.1 and WP_024796253.1 and WP_024796304.1.
- ATP + L-Glutamine + H2O + Xanthosine 5'-phosphate → AMP + L-Glutamate + GMP + 2 H+ + Diphosphate in the cytosol. GMP synthase (EC 6.3.5.2), encoded by WP_024796257.1.
- H+ + Orotidine 5'-phosphate → CO2 + UMP in the cytosol. Orotidine-5'-phosphate decarboxylase (EC 4.1.1.23), encoded by WP_024796458.1.
- 5-amino-1-(5-phospho-D-ribosyl)imidazole-4-carboxylate + L-Aspartate + ATP → (S)-2-[5-Amino-1-(5-phospho-D-ribosyl)imidazole-4-carboxamido]succinate + ADP + H+ + Phosphate in the cytosol. Phosphoribosylaminoimidazolesuccinocarboxamide synthase (EC 6.3.2.6), encoded by WP_024794256.1.